Pathway: Peroxisome - Blastomonas fulva
KEGG pathway bfw04146
Organism: Blastomonas fulva (Prokaryotes > Bacteria > Alphaproteobacteria > Blastomonas)
The steps and any description are KEGG's general ones. This genome's genes are matched to them by orthology.
Class: Cellular Processes > Transport and catabolism

Peroxisomes are essential organelles that play a key role in redox signalling and lipid homeostasis. They contribute to many crucial metabolic processes such as fatty acid oxidation, biosynthesis of ether lipids and free radical detoxification. The biogenesis of peroxisomes starts with the early peroxins PEX3, PEX16 and PEX19 and proceeds via several steps. The import of membrane proteins into peroxisomes needs PEX19 for recognition, targeting and insertion via docking at PEX3. Matrix proteins in the cytosol are recognized by peroxisomal targeting signals (PTS) and transported to the docking complex at the peroxisomal membrane. Peroxisomes' deficiencies lead to severe and often fatal inherited peroxisomal disorders (PD). PDs are usually classified in two groups. The first group is disorders of peroxisome biogenesis which include Zellweger syndrome, and the second group is single peroxisomal enzyme deficiencies.

## Genes
- B5J99_02235: carnitine dehydratase [K01796; EC 5.1.99.4]
- B5J99_05160: dicarboxylate--CoA ligase PimA [K01897; EC 6.2.1.3]
- B5J99_06875: long-chain fatty acid--CoA ligase [K01897; EC 6.2.1.3]
- B5J99_13270: AMP-dependent synthetase [K01897; EC 6.2.1.3]
- B5J99_08710: NADH pyrophosphatase [K03426; EC 3.6.1.22]
- B5J99_17850: hypothetical protein [K01578; EC 4.1.1.9]
- B5J99_13845: FAD-dependent oxidoreductase [K00273; EC 1.4.3.3]
- B5J99_16445: isocitrate dehydrogenase [K00031; EC 1.1.1.42]
- B5J99_02805: hydroxymethylglutaryl-CoA lyase [K01640; EC 4.1.3.4]
- B5J99_05520: hydroxymethylglutaryl-CoA lyase [K01640; EC 4.1.3.4]
- B5J99_05505: catalase HPII [K03781; EC 1.11.1.6]
- B5J99_09390: superoxide dismutase [K04565; EC 1.15.1.1]
- B5J99_01285: superoxide dismutase [K04564; EC 1.15.1.1]
- B5J99_09655: superoxide dismutase [K04564; EC 1.15.1.1]
- B5J99_10335: superoxide dismutase [Fe] [K04564; EC 1.15.1.1]
